Clusters of the STRING functional association network
Organism: Pantoea vagans

Mixed, incl. C-5 cytosine-specific DNA methylase, and Methyltransferase complex: ALV92457.1, ALV92458.1, ALV94363.1, ALV92459.1, ALV92460.1
Mixed, incl. 5-3 exonuclease activity, and protein-DNA complex: ALV92452.1, ALV92453.1, ALV92454.1, ALV92455.1, ALV92456.1
Peptidoglycan synthesis, and Cell division site: ftsB, ftsZ, ftsA, ftsQ, ddl, murC, murG, ftsW, murD, mraY, murF, murE, ftsI-2, ftsL, rsmH, mraZ
Mostly uncharacterized, incl. DNA secondary structure binding, and DNA replication initiation: ALV92435.1, ALV92436.1, ALV92437.1, ALV92438.1, ALV92439.1, ALV92440.1, ALV92441.1, ALV92442.1, ALV92443.1, ALV92444.1, ALV92445.1, ALV92446.1
Mixed, incl. DNA replication initiation, and Primosome complex: ALV92440.1, ALV92441.1, ALV92442.1, ALV92443.1, ALV92444.1
Mixed, incl. DNA secondary structure binding, and C-5 methylation of cytosine: ALV92435.1, ALV92436.1, ALV92437.1, ALV92438.1, ALV92439.1
Mostly uncharacterized, incl. Encapsulin nanocompartment, and Transposase activity: ALV92417.1, ALV92418.1, ALV92419.1, ALV92420.1, ALV92421.1, ALV92422.1, ALV92423.1, ALV92424.1, ALV92425.1, ALV92426.1, ALV92427.1, ALV92428.1, ALV92429.1, ALV92430.1
Mur ligase middle domain, and Reproduction: ftsZ, ftsA, murC, murG, ftsW, murD, mraY, murF, murE, ftsI-2
Mixed, incl. Encapsulin nanocompartment: ALV92422.1, ALV92423.1, ALV92424.1, ALV92425.1, ALV92426.1
Uncharacterized: ALV92417.1, ALV92418.1, ALV92419.1, ALV92420.1, ALV92421.1
Mostly uncharacterized, incl. Virion assembly, and Response to bacterium: ALV90950.1, ALV92001.1, ALV92002.1, ALV92003.1, ALV92004.1, ALV92005.1, ALV92006.1, ALV92007.1, ALV92008.1, ALV94332.1, ALV92009.1, ALV92010.1, ALV92011.1, ALV92012.1, ALV92014.1, ALV92015.1, ALV94334.1, ALV92016.1, ALV94335.1, ALV92017.1, ALV92018.1, ALV92019.1, ALV92020.1, ALV92021.1, ALV92022.1, ALV92023.1, ALV92025.1, ALV94336.1, ALV92026.1, ALV92027.1, ALV94337.1, ALV92028.1, ALV94338.1, ALV92029.1, ALV92030.1, ALV92031.1, ALV92032.1, ALV92033.1, ALV92432.1, ALV92433.1, ALV94362.1
Mur ligase middle domain, and Glycosylation: murG, murD, mraY, murF, murE
Mostly uncharacterized, incl. Virion assembly, and DNA integration: ALV90950.1, ALV92001.1, ALV92002.1, ALV92003.1, ALV92004.1, ALV92005.1, ALV92006.1, ALV92007.1, ALV92009.1, ALV92010.1, ALV92011.1, ALV92012.1, ALV92014.1, ALV92015.1, ALV94334.1, ALV92016.1, ALV94335.1, ALV92017.1, ALV92018.1, ALV92019.1, ALV92020.1, ALV92021.1, ALV92022.1, ALV92023.1, ALV92025.1, ALV94336.1, ALV92026.1, ALV92027.1, ALV94337.1, ALV92028.1, ALV94338.1, ALV92029.1, ALV92030.1, ALV92031.1, ALV92032.1, ALV92033.1
Mixed, incl. Virion assembly, and Response to bacterium: ALV92001.1, ALV92002.1, ALV92003.1, ALV92004.1, ALV92005.1, ALV92006.1, ALV92007.1, ALV92009.1, ALV92010.1, ALV92011.1, ALV92012.1, ALV92014.1, ALV92015.1, ALV94334.1, ALV92016.1, ALV94335.1, ALV92017.1, ALV92018.1, ALV92019.1, ALV92020.1, ALV92021.1, ALV92022.1, ALV92023.1, ALV94336.1
Mixed, incl. Virion assembly, and Baseplate J-like protein: ALV92002.1, ALV92003.1, ALV92005.1, ALV92006.1, ALV92007.1, ALV92009.1, ALV92010.1, ALV92011.1, ALV92012.1, ALV92014.1, ALV92015.1, ALV92017.1, ALV92018.1, ALV92019.1, ALV92020.1, ALV92021.1, ALV94336.1
Virion assembly: ALV92017.1, ALV92018.1, ALV92019.1, ALV92020.1, ALV92021.1
Mixed, incl. Baseplate J-like protein, and Phage tail baseplate hub (GPD): ALV92002.1, ALV92003.1, ALV92006.1, ALV92007.1, ALV92009.1, ALV92010.1, ALV92011.1, ALV92012.1
Mostly uncharacterized, incl. DNA synthesis involved in DNA repair, and Prokaryotic dksA/traR C4-type zinc finger: ALV92025.1, ALV92026.1, ALV92027.1, ALV94337.1, ALV92028.1, ALV94338.1, ALV92029.1, ALV92030.1, ALV92031.1, ALV92032.1, ALV92033.1
Mixed, incl. Prokaryotic dksA/traR C4-type zinc finger: ALV92026.1, ALV92027.1, ALV94337.1, ALV92028.1, ALV94338.1
Mixed, incl. DNA synthesis involved in DNA repair, and Protein complex oligomerization: ALV92029.1, ALV92030.1, ALV92031.1, ALV92032.1, ALV92033.1
Mostly uncharacterized, incl. Clp protease, and Actin binding: ALV91540.1, ALV91541.1, ALV91542.1, ALV91543.1, ALV91544.1, ALV91545.1, ALV91546.1, ALV91547.1, ALV91548.1, ALV91549.1, ALV91550.1, ALV91551.1, ALV91552.1, ALV91553.1, ALV91554.1, ALV91555.1, ALV91556.1, ALV91557.1, ALV91558.1, ALV91559.1, ALV91560.1
Mostly uncharacterized, incl. Clp protease, and Actin binding: ALV91540.1, ALV91541.1, ALV91542.1, ALV91543.1, ALV91544.1, ALV91545.1, ALV91546.1, ALV91547.1, ALV91548.1, ALV91549.1, ALV91550.1
Mixed, incl. Clp protease, and Actin binding: ALV91541.1, ALV91542.1, ALV91543.1, ALV91544.1, ALV91545.1
Mixed, incl. Extracellular region: ALV91546.1, ALV91547.1, ALV91548.1, ALV91549.1, ALV91550.1
Mixed, incl. Entry into host, and Baseplate J-like protein: ALV91551.1, ALV91552.1, ALV91553.1, ALV91554.1, ALV91555.1, ALV91556.1, ALV91557.1, ALV91558.1, ALV91559.1, ALV91560.1
Mixed, incl. Entry into host, and Baseplate J-like protein: ALV91555.1, ALV91556.1, ALV91557.1, ALV91558.1, ALV91559.1
Mostly uncharacterized, incl. Crossover junction endodeoxyribonuclease activity, and HNH nucleases: ALV91526.1, ALV91527.1, ALV91528.1, ALV91529.1, ALV91530.1, ALV91531.1, ALV91532.1, ALV91533.1, ALV91534.1, ALV91535.1, ALV91536.1, ALV91537.1
Mixed, incl. Crossover junction endodeoxyribonuclease activity, and HNH nucleases: ALV91532.1, ALV91533.1, ALV91534.1, ALV91535.1, ALV91536.1
Mixed, incl. Primosome complex, and Cell cycle: ALV91527.1, ALV91528.1, ALV91529.1, ALV91530.1, ALV91531.1
Protein secretion, and Bacterial secretion system: ALV91954.1, ALV91955.1, ALV91956.1, tagH, tagF, icmF, ALV91960.1, ALV94327.1, ALV91974.1, ALV92305.1, ALV92306.1, ALV92307.1, ALV92308.1, ALV92309.1, ALV92310.1, ALV92311.1, ALV92312.1, ALV92313.1, ALV92314.1, ALV92315.1, ALV92316.1, tssC, ALV92318.1, ALV92319.1, ALV92320.1, ALV92321.1, ALV92322.1, ALV92323.1, ALV92324.1, ALV92325.1, ALV92326.1, ALV94396.1, ALV93104.1, ALV93105.1, ALV93492.1, ALV93493.1, ALV94418.1, ALV93494.1, ALV93495.1, ALV93500.1, ALV93506.1, ALV93507.1, ALV93508.1, ALV93509.1, ALV93510.1, ALV93511.1, ALV93512.1, ALV93513.1, ALV93514.1, ALV93515.1, tssC-2, ALV93517.1, ALV93848.1
Protein secretion, and Protein ubiquitination: ALV91954.1, ALV91955.1, ALV91956.1, tagH, tagF, icmF, ALV91960.1, ALV94327.1, ALV92305.1, ALV92306.1, ALV92307.1, ALV92308.1, ALV92309.1, ALV92310.1, ALV92311.1, ALV92312.1, ALV92313.1, ALV92314.1, ALV92315.1, ALV92316.1, tssC, ALV92318.1, ALV92319.1, ALV92322.1, ALV92323.1, ALV92324.1, ALV92325.1, ALV94396.1, ALV93105.1, ALV93492.1, ALV93493.1, ALV94418.1, ALV93494.1, ALV93495.1, ALV93500.1, ALV93510.1, ALV93512.1, ALV93513.1, ALV93514.1, ALV93515.1, tssC-2, ALV93517.1
Protein secretion, and Protein ubiquitination: ALV92305.1, ALV92306.1, ALV92307.1, ALV92308.1, ALV92309.1, ALV92310.1, ALV92311.1, ALV92312.1, ALV92313.1, ALV92314.1, ALV92315.1, ALV92316.1, tssC, ALV92318.1, ALV92319.1, ALV92322.1, ALV92323.1, ALV92324.1, ALV92325.1, ALV94396.1, ALV93105.1, ALV93492.1, ALV93493.1, ALV94418.1, ALV93494.1, ALV93495.1, ALV93500.1, ALV93510.1, ALV93512.1, ALV93513.1, ALV93514.1, ALV93515.1, tssC-2, ALV93517.1
Protein secretion, and Protein ubiquitination: ALV92310.1, ALV92311.1, ALV92312.1, ALV92313.1, ALV92314.1, ALV92315.1, ALV92316.1, tssC, ALV92318.1, ALV92319.1, ALV92322.1, ALV92323.1, ALV92324.1, ALV92325.1, ALV94396.1, ALV93105.1, ALV93492.1, ALV93493.1, ALV94418.1, ALV93494.1, ALV93495.1, ALV93500.1, ALV93510.1, ALV93512.1, ALV93513.1, ALV93514.1, ALV93515.1, tssC-2, ALV93517.1
Protein secretion: ALV93492.1, ALV93493.1, ALV94418.1, ALV93494.1, ALV93495.1, ALV93500.1, ALV93510.1, ALV93512.1, ALV93513.1, ALV93514.1, ALV93515.1, tssC-2, ALV93517.1
Mixed, incl. Type VI secretion system effector, Hcp, and EvpB/VC_A0108, tail sheath N-terminal domain: ALV93512.1, ALV93514.1, ALV93515.1, tssC-2, ALV93517.1
Mixed, incl. ImpA, N-terminal, type VI secretion system, and Type VI secretion lipoprotein, VasD, EvfM, TssJ, VC_A0113: ALV93492.1, ALV93493.1, ALV94418.1, ALV93494.1, ALV93495.1
Protein secretion, and Protein ubiquitination: ALV92310.1, ALV92311.1, ALV92312.1, ALV92313.1, ALV92314.1, ALV92315.1, ALV92316.1, tssC, ALV92318.1, ALV92319.1, ALV92322.1, ALV92323.1, ALV92324.1
Protein secretion: ALV92310.1, ALV92311.1, ALV92312.1, ALV92313.1, ALV92315.1, ALV92316.1, tssC, ALV92318.1
Pentapeptide repeats (8 copies), and Lysozyme activity: ALV92305.1, ALV92306.1, ALV92307.1, ALV92308.1, ALV92309.1
Mixed, incl. Sigma factor PP2C-like phosphatases, and Intracellular multiplication and human macrophage-killing: ALV91954.1, ALV91956.1, tagH, tagF, icmF, ALV91960.1
